Streptomycin biosynthesis - Bordetella parapertussis 12822
KEGG pathway bpa00521
Organism: Bordetella parapertussis 12822 (Prokaryotes > Bacteria > Betaproteobacteria > Bordetella)
The steps and any description are KEGG's general ones. This genome's genes are matched to them by orthology.
Class: Metabolism > Biosynthesis of other secondary metabolites

dTDP-L-Rha biosynthesis, Glc-1P => dTDP-L-Rha (module M00793, partly present)
1) D-Glucose 1-phosphate => dTDP-glucose. Reaction R02328. No gene is listed for this step.
2) dTDP-glucose => dTDP-4-oxo-6-deoxy-D-glucose. dTDP-glucose <=> dTDP-4-oxo-6-deoxy-D-glucose + H2O (R06513, EC 4.2.1.46). Catalysed by dTDP-glucose 4,6-dehydratase: rfbB (BPP0173).
3) dTDP-4-oxo-6-deoxy-D-glucose <=> dTDP-4-dehydro-beta-L-rhamnose (R06514, EC 5.1.3.13). Catalysed by dTDP-4-dehydrorhamnose 3,5-epimerase: rfbC (BPP0171).
4) dTDP-4-dehydro-beta-L-rhamnose => dTDP-L-rhamnose. dTDP-L-rhamnose + NADP+ <=> dTDP-4-dehydro-beta-L-rhamnose + NADPH + H+ (R02777, EC 1.1.1.133). Catalysed by dTDP-4-dehydrorhamnose reductase: rfbD (BPP0172).

Further reactions
  D-Glucose 1-phosphate <=> D-Glucose 6-phosphate (R08639, EC 5.4.2.2). Catalysed by phosphomannomutase / phosphoglucomutase: pgm (BPP0800), pgm (BPP2349).
  1D-myo-Inositol 3-phosphate => myo-Inositol. 1D-myo-Inositol 3-phosphate + H2O <=> myo-Inositol + Orthophosphate (R01187, EC 3.1.3.25). Catalysed by myo-inositol-1(or 4)-monophosphatase: suhB (BPP2277), BPP3728.
